Organism: Carica papaya
Source: MapMan bin assignment (PLAZA 5.0)

Genes assigned to this bin (1):
- Cpa.g.sc64.47

MapMan bin: Protein homeostasis > proteolysis > metallopeptidase activities > M8-class metalloprotease (Leishmanolysin)
Identifier: 19.4.5.2
Parent bin: Protein homeostasis > proteolysis > metallopeptidase activities
